One subsystem of Fruitfly-GEM, a genome-scale metabolic model of Drosophila melanogaster, version 2.1.0: 18 reactions and 10 genes.

reaction | equation | compartment | EC | gene rule | PMID
long-chain-acyl-CoA dehydrogenase (linoleoyl-CoA) | FAD + linoleoyl-CoA <=> FADH2 + trans,cis,cis-2,9,12-octadecatrienoyl-CoA | peroxisome | 1.3.8.8, 1.3.3.6 | Acox3 or ACOX1 | 10407780, 11356167, 8973539
enoyl-CoA hydratase (trans,cis,cis-2,9,12-octadecatrienoyl-CoA) | H2O + trans,cis,cis-2,9,12-octadecatrienoyl-CoA => (3S)-3-hydroxylinoleoyl-CoA | peroxisome | 4.2.1.17 | Mtpα and (CG4592 or CG4594 or CG4598) and Dci | 9920399, 10407780, 7923814, 9568246
3-hydroxyacyl-CoA dehydrogenase ((3S)-3-hydroxylinoleoyl-CoA) | (3S)-3-hydroxylinoleoyl-CoA + NAD+ => 3-oxolinoleoyl-CoA + H+ + NADH | peroxisome | 1.1.1.35, 1.1.1.211 | Mfe2 | 7846063
acetyl-CoA C-acyltransferase (3-oxolinoleoyl-CoA) | 3-oxolinoleoyl-CoA + CoA => acetyl-CoA + cis,cis-palmito-7,10-dienoyl-CoA | peroxisome | 2.3.1.16 | didum | 10407780, 9920399, 7923814, 9568246
long-chain-acyl-CoA dehydrogenase (cis,cis-palmito-7,10-dienoyl-CoA) | cis,cis-palmito-7,10-dienoyl-CoA + FAD <=> FADH2 + trans,cis,cis-2,7,10-hexadecatrienoyl-CoA | peroxisome | 1.3.8.8, 1.3.3.6 | Acox3 or ACOX1 | 10407780, 11356167, 8973539
enoyl-CoA hydratase (trans,cis,cis-2,7,10-hexadecatrienoyl-CoA) | H2O + trans,cis,cis-2,7,10-hexadecatrienoyl-CoA => (3S)-3-hydroxy-cis,cis-palmito-7,10-dienoyl-CoA | peroxisome | 4.2.1.17 | Mtpα and (CG4592 or CG4594 or CG4598) and Dci | 9920399, 9568246, 7923814, 10407780, 7775433
3-hydroxyacyl-CoA dehydrogenase | (3S)-3-hydroxy-cis,cis-palmito-7,10-dienoyl-CoA + NAD+ => 3-oxo-cis,cis-7,10-hexadecadienoyl-CoA + H+ + NADH | peroxisome | 1.1.1.35, 1.1.1.211 | Mfe2 | 10407780, 7775433
acetyl-CoA C-acyltransferase (3-oxo-cis,cis-7,10-hexadecadienoyl-CoA) | 3-oxo-cis,cis-7,10-hexadecadienoyl-CoA + CoA => acetyl-CoA + (5Z,8Z)-tetradecadienoyl-CoA | peroxisome | 2.3.1.16 | didum | 10407780, 9568246, 7923814, 9920399, 7775433
long-chain-acyl-CoA dehydrogenase (cis,cis-myristo-5,8-dienoyl-CoA) | (5Z,8Z)-tetradecadienoyl-CoA + FAD <=> FADH2 + trans-2-cis,cis-5,8-tetradecatrienoyl-CoA | peroxisome | 1.3.8.8, 1.3.3.6 | Acox3 or ACOX1 | 10407780, 11356167, 8973539
enoyl-CoA hydratase (trans-2-cis,cis-5,8-tetradecatrienoyl-CoA) | H2O + trans-2-cis,cis-5,8-tetradecatrienoyl-CoA => 3(S)-hydroxy-(5Z,8Z)-tetradecadienoyl-CoA | peroxisome | 4.2.1.17 | Mtpα and (CG4592 or CG4594 or CG4598) and Dci | 9920399, 10407780, 7923814, 9568246
3-hydroxyacyl-CoA dehydrogenase (3(S)-hydroxy-(5Z,8Z)-tetradecadienoyl-CoA) | 3(S)-hydroxy-(5Z,8Z)-tetradecadienoyl-CoA + NAD+ => 3-oxo-cis,cis-5,8-tetradecadienoyl-CoA + H+ + NADH | peroxisome | 1.1.1.35, 1.1.1.211 | Mfe2 | 11451959
acetyl-CoA C-acyltransferase (3-oxo-cis,cis-5,8-tetradecadienoyl-CoA) | 3-oxo-cis,cis-5,8-tetradecadienoyl-CoA + CoA => acetyl-CoA + cis,cis-3,6-dodecadienoyl-CoA | peroxisome | 2.3.1.16 | ScpX | 10407780, 9920399, 7923814, 9568246
cis,cis-3,6-Dodecadienoyl-CoA delta3-cis-delta2-trans-isomerase | cis,cis-3,6-dodecadienoyl-CoA => trans,cis-lauro-2,6-dienoyl-CoA | peroxisome | 5.3.3.8 | Mtpα and (CG4592 or CG4594 or CG4598) and Dci | 10407780
enoyl-CoA hydratase (trans,cis-lauro-2,6-dienoyl-CoA) | H2O + trans,cis-lauro-2,6-dienoyl-CoA => (3S)-3-hydroxydodec-cis-6-enoyl-CoA | peroxisome | 4.2.1.17 | Mtpα and (CG4592 or CG4594 or CG4598) and Dci | 9920399, 10407780, 7923814, 9568246
3-hydroxyacyl-CoA dehydrogenase ((3S)-3-hydroxydodec-cis-6-enoyl-CoA) | (3S)-3-hydroxydodec-cis-6-enoyl-CoA + NAD+ => 3-oxolaur-6-cis-enoyl-CoA + H+ + NADH | peroxisome | 1.1.1.35, 1.1.1.211 | Mfe2 | -
acetyl-CoA C-acyltransferase (3-oxolaur-6-cis-enoyl-CoA) | 3-oxolaur-6-cis-enoyl-CoA + CoA => 4-cis-decenoyl-CoA + acetyl-CoA | peroxisome | 2.3.1.16 | didum | 7923814, 9920399, 10407780, 9568246
acyl-CoA oxidase (4-cis-decenoyl-CoA) | 4-cis-decenoyl-CoA => 2 H+ + 2-trans-4-cis-decadienoyl-CoA | peroxisome | 1.3.3.6 | Acox3 or ACOX1 | 8973539, 10407780, 11356167
Delta(3)-Delta(2)-enoyl-CoA isomerase ((2E)-decenoyl-CoA) | (2E)-decenoyl-CoA <=> trans-3-decenoyl-CoA | peroxisome | 5.3.3.8 | Mtpα and (CG4592 or CG4594 or CG4598) and Dci | -

Genes: Acox3, ACOX1, Mtpα, CG4592, CG4594, CG4598, Dci, Mfe2, didum, ScpX

Subsystem: Beta oxidation of di-unsaturated fatty acids (n-6) (peroxisomal)